Galactose metabolism - Burkholderia humptydooensis FDAARGOS_899
KEGG pathway bhg00052
Organism: Burkholderia humptydooensis FDAARGOS_899 (Prokaryotes > Bacteria > Betaproteobacteria > Burkholderia)
Genes are placed on KEGG's reference pathway by orthology. The organism may not use every step.
Class: Metabolism > Carbohydrate metabolism

Galactonate degradation, De Ley-Doudoroff pathway, galactonate => glycerate-3P (module M00552, complete in this genome)
Step 1: D-Galactonate => 2-Dehydro-3-deoxy-D-galactonate. D-Galactonate <=> 2-Dehydro-3-deoxy-D-galactonate + H2O (R03033, EC 4.2.1.6). Catalysed by galactonate dehydratase: dgoD (I6G56_04695).
Step 2: 2-Dehydro-3-deoxy-D-galactonate => 2-Dehydro-3-deoxy-6-phospho-D-galactonate. ATP + 2-Dehydro-3-deoxy-D-galactonate <=> ADP + 2-Dehydro-3-deoxy-6-phospho-D-galactonate (R03387, EC 2.7.1.58). Catalysed by 2-dehydro-3-deoxygalactonokinase: I6G56_17520.
Step 3: 2-Dehydro-3-deoxy-6-phospho-D-galactonate => D-Glyceraldehyde 3-phosphate. 2-Dehydro-3-deoxy-6-phospho-D-galactonate <=> Pyruvate + D-Glyceraldehyde 3-phosphate (R01064, EC 4.1.2.21). Catalysed by 2-dehydro-3-deoxyphosphogalactonate aldolase: I6G56_17515.
Step 4: D-Glyceraldehyde 3-phosphate => 3-Phospho-D-glyceroyl phosphate. D-Glyceraldehyde 3-phosphate + Orthophosphate + NAD+ <=> 3-Phospho-D-glyceroyl phosphate + NADH + H+ (R01061, EC 1.2.1.12). Catalysed by glyceraldehyde 3-phosphate dehydrogenase (phosphorylating): gap (I6G56_17425).
Step 5: 3-Phospho-D-glyceroyl phosphate => 3-Phospho-D-glycerate. ATP + 3-Phospho-D-glycerate <=> ADP + 3-Phospho-D-glyceroyl phosphate (R01512, EC 2.7.2.3). Catalysed by phosphoglycerate kinase: I6G56_05045.

Galactose degradation, Leloir pathway, galactose => alpha-D-glucose-1P (module M00632, partly present)
Step 1: D-Galactose <=> alpha-D-Galactose (R10619, EC 5.1.3.3). Catalysed by aldose 1-epimerase: I6G56_11170, I6G56_17485.
Step 2: alpha-D-Galactose => alpha-D-Galactose 1-phosphate. Reaction R01092. No gene is listed for this step.
Step 3: alpha-D-Galactose 1-phosphate + UDP-glucose <=> UDP-alpha-D-galactose + D-Glucose 1-phosphate. Reaction R00955. No gene is listed for this step.
Step 4: UDP-alpha-D-galactose <=> UDP-glucose. UDP-glucose <=> UDP-alpha-D-galactose (R00291, EC 5.1.3.2). Catalysed by UDP-glucose 4-epimerase: I6G56_10990, galE (I6G56_16010).

Further reactions
- D-Tagatose 6-phosphate <=> D-Tagatose 1,6-bisphosphate. D-Tagatose 6-phosphate + ATP <=> D-Tagatose 1,6-bisphosphate + ADP (R03236, EC 2.7.1.11). Catalysed by 6-phosphofructokinase 2: I6G56_27785.
- D-Tagatose 1,6-bisphosphate <=> Glycerone phosphate + D-Glyceraldehyde 3-phosphate (R01069, EC 4.1.2.40). Catalysed by D-tagatose-1,6-bisphosphate aldolase subunit GatZ/KbaZ: I6G56_05205.
- D-Tagatose 6-phosphate <=> D-Tagatose 1,6-bisphosphate. CTP + D-Tagatose 6-phosphate <=> CDP + D-Tagatose 1,6-bisphosphate (R03237, EC 2.7.1.11). Catalysed by 6-phosphofructokinase 2: I6G56_27785.
- D-Tagatose 6-phosphate <=> D-Tagatose 1,6-bisphosphate. UTP + D-Tagatose 6-phosphate <=> UDP + D-Tagatose 1,6-bisphosphate (R03238, EC 2.7.1.11). Catalysed by 6-phosphofructokinase 2: I6G56_27785.
- D-Tagatose 6-phosphate <=> D-Tagatose 1,6-bisphosphate. ITP + D-Tagatose 6-phosphate <=> IDP + D-Tagatose 1,6-bisphosphate (R03239, EC 2.7.1.11). Catalysed by 6-phosphofructokinase 2: I6G56_27785.
- alpha-D-Glucose <=> alpha-D-Glucose 6-phosphate. ATP + alpha-D-Glucose <=> ADP + alpha-D-Glucose 6-phosphate (R01786, EC 2.7.1.2). Catalysed by glucokinase: I6G56_15625.
- Galactan => D-Galactose. Galactan + H2O <=> D-Galactose + Galactan (R01105, EC 3.2.1.23). Catalysed by beta-galactosidase: I6G56_02560, I6G56_09845.
- D-Glucose 1-phosphate <=> UDP-glucose. UTP + D-Glucose 1-phosphate <=> Diphosphate + UDP-glucose (R00289, EC 2.7.7.9). Catalysed by UTP--glucose-1-phosphate uridylyltransferase: galU (I6G56_09275), galU (I6G56_16510), galU (I6G56_21875), galU (I6G56_32090).
- D-Glucose 1-phosphate <=> alpha-D-Glucose 6-phosphate (R00959, EC 5.4.2.2). Catalysed by phosphomannomutase / phosphoglucomutase: I6G56_15990.

Modules complete in this genome
- Galactonate degradation, De Ley-Doudoroff pathway, galactonate => glycerate-3P (M00552)
